Organism: Lupinus albus
Source: MapMan bin assignment (PLAZA 5.0)

Genes assigned to this bin (2):
- Lalb_Chr02g0146251
- Lalb_Chr21g0309151

MapMan bin: Cell cycle organisation > DNA replication > maturation > ribonuclease H2 complex > subunit A
Identifier: 13.2.4.1.1
Parent bin: Cell cycle organisation > DNA replication > maturation > ribonuclease H2 complex
